Organism: Vibrio sinaloensis DSM 21326. Proteins placed by automatic annotation (unreviewed entries).

Member: 3-hydroxyisobutyrate dehydrogenase (EC 1.1.1.31). Genes: VISI1226_01180 (E8M5A2)
  3-hydroxy-2-methylpropanoate + NAD(+) = 2-methyl-3-oxopropanoate + NADH + H(+) [RHEA:17681]

Pathway: L-valine degradation (amino-acid degradation) in Vibrio sinaloensis DSM 21326.
